Lysine biosynthesis in Azoarcus sp. KH32C
Subsystem of KBase model GCF_000349945.1, a genome-scale metabolic model of Azoarcus sp. KH32C. It holds 10 reactions and 9 genes.
The model file names no subsystems; reactions are grouped by the subsystem or pathway that their identifiers have in BiGG, VMH, KEGG or MetaCyc, so a group may be only a fragment of its pathway.

1. N6-Acetyl-LL-2,6-diaminoheptanedioate amidohydrolase, EC 3.5.1.47
   H2O + N-acetyl-LL-2,6-diaminopimelate ⇌ Acetate + LL-2,6-Diaminopimelate  (cytosol)
   Genes: AZKH_RS14240
   KEGG R02733

2. LL-2,6-Diaminoheptanedioate 2-epimerase, EC 5.1.1.7
   LL-2,6-Diaminopimelate ⇌ meso-2,6-Diaminopimelate  (cytosol)
   Genes: AZKH_RS02730
   KEGG R02735

3. UDP-N-acetylmuramoyl-L-alanyl-D-glutamate:(L)-meso-2,6-diaminoheptanedioate gamma-ligase (ADP-forming), EC 6.3.2.13
   ATP + meso-2,6-Diaminopimelate + UDP-N-acetylmuramoyl-L-alanyl-D-glutamate → ADP + Phosphate + H+ + UDP-N-acetylmuramoyl-L-alanyl-D-gamma-glutamyl-meso-2-6-diaminopimelate  (cytosol)
   Genes: AZKH_RS18490
   KEGG R02788

4. UDP-N-acetylmuramoyl-L-alanyl-D-glutamyl-meso-2,6-diaminoheptanedioate:D-alanyl-D-alanine ligase(ADP-forming), EC 6.3.2.10, 6.3.2.15
   ATP + Ala-Ala + UDP-N-acetylmuramoyl-L-alanyl-D-gamma-glutamyl-meso-2-6-diaminopimelate → ADP + Phosphate + H+ + UDP-N-acetylmuramoyl-L-alanyl-D-glutamyl-6-carboxy-L-lysyl-D-alanyl- D-alanine  (cytosol)
   KEGG R04617

5. meso-2,6-diaminoheptanedioate carboxy-lyase (L-lysine-forming), EC 4.1.1.20
   H+ + meso-2,6-Diaminopimelate → CO2 + L-Lysine  (cytosol)
   Genes: AZKH_RS23990 and AZKH_RS17780 and AZKH_RS20955
   KEGG R00451

6. N-Succinyl-LL-2,6-diaminoheptanedioate amidohydrolase, EC 3.5.1.18
   H2O + N-Succinyl-L-2,6-diaminopimelate ⇌ Succinate + LL-2,6-Diaminopimelate  (cytosol)
   Genes: AZKH_RS13880
   KEGG R02734

7. rxn03012, EC 3.5.99.-
   L-2-Amino-6-oxopimelate → H2O + H+ + tetrahydrodipicolinate  (cytosol)
   KEGG R04336

8. Succinyl-CoA:2,3,4,5-tetrahydropyridine-2,6-dicarboxylate N-succinyltransferase, EC 2.3.1.117
   CoA + N-Succinyl-L-2-amino-6-oxopimelate → H2O + Succinyl-CoA + tetrahydrodipicolinate  (cytosol)
   Genes: AZKH_RS13870
   KEGG R04365

9. acetyl-CoA:2-oxoglutarate C-acetyltransferase (thioester-hydrolysing, carboxymethyl forming), EC 2.3.3.14, 4.1.3.21
   H2O + Acetyl-CoA + 2-Oxoglutarate → CoA + H+ + Homocitrate  (cytosol)
   Genes: AZKH_RS03815
   KEGG R00271

10. 2,3,4,5-Tetrahydrodipicolinate:NADP+ oxidoreductase, EC 1.3.1.26
   NADPH + H+ + Dihydrodipicolinate → NADP + tetrahydrodipicolinate  (cytosol)
   KEGG R04199

Genes: AZKH_RS02730, AZKH_RS14240, AZKH_RS18490, AZKH_RS23990, AZKH_RS17780, AZKH_RS20955, AZKH_RS13870, AZKH_RS03815, AZKH_RS13880